Pertussis - Cupriavidus pinatubonensis JMP134
KEGG pathway reu05133
Organism: Cupriavidus pinatubonensis JMP134 (Prokaryotes > Bacteria > Betaproteobacteria > Cupriavidus)
The steps and any description are KEGG's general ones. This genome's genes are matched to them by orthology.
Class: Human Diseases > Infectious disease: bacterial

Pertussis, also known as whooping cough, is an acute respiratory infectious disease caused by a bacteria called Bordetella Pertussis. The characteristic symptoms are paroxysmal cough, inspiratory wheezing and post-tussive vomiting. Following the inhalation of respiratory secretions from an infected individual, bacteria enter the upper respiratory tract and adhere to epithelial cells. Several adhesion factors have been implicated: the filamentous hemagglutinin (FHA), fimbriae, and pertactin (Prn). Pertussis toxin (Ptx) and adenylate cyclase toxin (ACT) have been identified so far as major protein toxins of B. pertussis. PTX is a hexameric AB5-type exotoxin. Catalytic A subunit catalyzes the ADP-ribosylation of the Gi subunits of the heterotrimeric G protein, then inhibits multiple downstream pathways. ACT is able to penetrate the cytoplasmic membrane of host cells and becomes activated through the cleavage and the binding of calmodulin (CaM). Activated ACT converts ATP to cyclic AMP and subverts cellular signaling pathways.

Interactions and regulation (reference wiring, genes placed by orthology)
  Magnesium sulfate is linked to Reut_B4472 [evgS] (relation type not given).
  Reut_B4472 [evgS] activates Reut_B4470 [evgA]/Reut_B5536 [evgA] by phosphorylation.
  Nicotinate is linked to Reut_B4472 [evgS] (relation type not given).
  Reut_A0840 [fimA] group (Reut_A0840 [fimA], Reut_A1694 [fimA], Reut_A1697 [fimA], Reut_B3723 [fimA]) is linked to Heparin (relation type not given).
  Reut_A0093 [fhaB]/Reut_A2930 [fhaB] is linked to Glycolipid (relation type not given).

Genes
  Reut_A0840: Fimbrial protein [K07345]
  Reut_A1694: Fimbrial protein [K07345]
  Reut_A1697: Fimbrial protein [K07345]
  Reut_B3723: Fimbrial protein [K07345]
  Reut_A0838: Fimbrial biogenesis outer membrane usher protein [K07347]
  Reut_A1696: Fimbrial biogenesis outer membrane usher protein [K07347]
  Reut_B4472: PAS [K07679; EC 2.7.13.3]
  Reut_B4470: two component transcriptional regulator, LuxR family [K07690]
  Reut_B5536: regulatory protein, LuxR:Response regulator receiver [K07690]
  Reut_A0927: Secretion protein HlyD [K11003]
  Reut_A0929: bacteriocin-processing peptidase, Cysteine peptidase, MEROPS family C39 [K11004]
  Reut_A0749: Type I secretion outer membrane protein, TolC [K12340]
  Reut_B4354: Outer membrane efflux protein [K12340]
  Reut_A0093: Filamentous hemagglutinin, N-terminal:Adhesin HecA 20-residue repeat x2 [K15125]
  Reut_A2930: Filamentous hemagglutinin, N-terminal:Adhesin HecA 20-residue repeat x2 [K15125]
